Lipopolysaccharide Biosynthesis / Recycling in Starkeya novella DSM 506
Subsystem of EMBL GEMs Starkeya novella DSM 506, a genome-scale metabolic model of Starkeya novella DSM 506. It holds 15 reactions and 10 genes.
The model file names no subsystems; reactions are grouped by the subsystem or pathway that their identifiers have in BiGG, VMH, KEGG or MetaCyc, so a group may be only a fragment of its pathway.

reaction | equation | compartment | EC | gene rule | PMID
KDOPS: 3-deoxy -D-manno-octulosonic -acid 8-phosphate synthase | D-Arabinose 5-phosphate + H2O + Phosphoenolpyruvate -> 3-Deoxy-D-manno-octulosonate 8-phosphate + Phosphate | cytosol | 2.5.1.55 | WP_013166678.1 | -
KDOPP: 3-deoxy-manno-octulosonate-8-phosphatase | H2O + 3-Deoxy-D-manno-octulosonate 8-phosphate -> 3-Deoxy-D-manno-2-octulosonate + Phosphate | cytosol | 3.1.3.45 | - | -
KDOCT2: 3-deoxy-manno-octulosonate cytidylyltransferase | CTP + 3-Deoxy-D-manno-2-octulosonate -> CMP-3-deoxy-D-manno-octulosonate + Diphosphate | cytosol | 2.7.7.38 | WP_013165091.1 | -
MOAT: 3-deoxy-D-manno-octulosonic acid transferase | CMP-3-deoxy-D-manno-octulosonate + 2,3,2'3'-Tetrakis(beta-hydroxymyristoyl)-D-glucosaminyl-1,6-beta-D-glucosamine 1,4'-bisphosphate -> CMP + H+ + KDO-lipid IV(A) | cytosol | 2.4.99.12 | WP_013168769.1 | -
MOAT2: 3-deoxy-D-manno-octulosonic acid transferase | CMP-3-deoxy-D-manno-octulosonate + KDO-lipid IV(A) -> CMP + H+ + KDO(2)-lipid IV(A) | cytosol | 2.4.99.13 | WP_013168769.1 | -
OGLT: Galactosyltransferase LPS O antigen biosynthesis | Undecaprenyl phosphate + UDPgalactose -> UMP + Undecaprenyl-diphosphate-galactose | cytosol | - | - | -
ORLT: Rhamnosyl transferase LPS O antigen biosynthesis | DTDP-L-rhamnose + Undecaprenyl-diphosphate-galactose -> DTDP + H+ + Undecaprenyl-diphosphate-galactose-rhamnose | cytosol | - | - | -
OMLT: Mannosyl transferase LPS O antigen biosynthesis | GDP-D-mannose + Undecaprenyl-diphosphate-galactose-rhamnose -> GDP + H+ + Undecaprenyl-diphosphate-galactose-rhamnose-mannose | cytosol | - | - | -
OALT: Abequosyl transferase LPS O antigen biosynthesis | Undecaprenyl-diphosphate-galactose-rhamnose-mannose + CDP-abequose -> CDP + H+ + Undecaprenyl diphosphate galactose-rhamnose-mannose-abequose | cytosol | - | - | -
UAGAAT: UDP-N-acetylglucosamine acyltransferase | (R)-3-Hydroxytetradecanoyl-[acyl-carrier protein] + UDP-N-acetyl-D-glucosamine <-> Acyl carrier protein + UDP-3-O-(3-hydroxytetradecanoyl)-N-acetylglucosamine | cytosol | 2.3.1.129 | WP_013166636.1 or (WP_013165911.1 and WP_013166636.1) | -
UHGADA: UDP-3-O-acetylglucosamine deacetylase | H2O + UDP-3-O-(3-hydroxytetradecanoyl)-N-acetylglucosamine -> Acetate + UDP-3-O-(3-hydroxytetradecanoyl)-D-glucosamine | cytosol | 3.5.1.108 | WP_013167914.1 | -
U23GAAT: UDP-3-O-(3-hydroxymyristoyl)glucosamine acyltransferase | (R)-3-Hydroxytetradecanoyl-[acyl-carrier protein] + UDP-3-O-(3-hydroxytetradecanoyl)-D-glucosamine -> Acyl carrier protein + H+ + UDP-2,3-bis(3-hydroxytetradecanoyl)glucosamine | cytosol | 2.3.1.191 | WP_013166638.1 | -
LPADSS: Lipid A disaccaride synthase | 2,3-Bis(3-hydroxytetradecanoyl)-beta-D-glucosaminyl 1-phosphate + UDP-2,3-bis(3-hydroxytetradecanoyl)glucosamine -> H+ + Lipid A Disaccharide + UDP | cytosol | 2.4.1.182 | WP_013166634.1 | -
TDSK: Tetraacyldisaccharide 4'kinase | ATP + Lipid A Disaccharide -> ADP + H+ + 2,3,2'3'-Tetrakis(beta-hydroxymyristoyl)-D-glucosaminyl-1,6-beta-D-glucosamine 1,4'-bisphosphate | cytosol | 2.7.1.130 | WP_086012081.1 | -
USHD: UDP-sugar hydrolase | H2O + UDP-2,3-bis(3-hydroxytetradecanoyl)glucosamine -> 2 H+ + 2,3-Bis(3-hydroxytetradecanoyl)-beta-D-glucosaminyl 1-phosphate + UMP | cytosol | 3.6.1.54 | WP_041782178.1 | -

Genes: WP_013165091.1, WP_013166678.1, WP_013166634.1, WP_013168769.1, WP_086012081.1, WP_013166638.1, WP_013166636.1, WP_013165911.1, WP_013167914.1, WP_041782178.1